A KEGG organism pathway
Organism: Nitrosarchaeum sp. AC2 (Prokaryotes > Archaea > Nitrososphaerota > Nitrosarchaeum)
Projected from a reference pathway through KEGG orthologs, so not all of it need apply to this organism.

Reactions:
3-Ketoglutaryl-[acp] methyl ester => 3-Hydroxyglutaryl-[acp] methyl ester. 3-Ketoglutaryl-[acp] methyl ester + NADPH + H+ <=> 3-Hydroxyglutaryl-[acp] methyl ester + NADP+ (R10116, EC 1.1.1.100). Catalysed by 3-oxoacyl-[acyl-carrier protein] reductase: DSQ20_00985.
3-Ketopimeloyl-[acp] methyl ester => 3-Hydroxypimeloyl-[acp] methyl ester. 3-Ketopimeloyl-[acp] methyl ester + NADPH + H+ <=> 3-Hydroxypimeloyl-[acp] methyl ester + NADP+ (R10120, EC 1.1.1.100). Catalysed by 3-oxoacyl-[acyl-carrier protein] reductase: DSQ20_00985.
8-Amino-7-oxononanoate => 7,8-Diaminononanoate. S-Adenosyl-L-methionine + 8-Amino-7-oxononanoate <=> S-Adenosyl-4-methylthio-2-oxobutanoate + 7,8-Diaminononanoate (R03231, EC 2.6.1.62). Catalysed by adenosylmethionine---8-amino-7-oxononanoate aminotransferase: bioA (DSQ20_05010).
Dethiobiotin => Biotin. Dethiobiotin + Sulfur donor + 2 S-Adenosyl-L-methionine + 2 e- + 2 H+ <=> Biotin + 2 L-Methionine + 2 5'-Deoxyadenosine (R01078, EC 2.8.1.6). Catalysed by biotin synthase: bioB (DSQ20_05015).
Biotin => Biotinyl-5'-AMP. ATP + Biotin <=> Diphosphate + Biotinyl-5'-AMP (R01074, EC 6.3.4.15). Catalysed by BirA family transcriptional regulator, biotin operon repressor / biotin---[acetyl-CoA-carboxylase] ligase: DSQ20_06310.
Biotinyl-5'-AMP => Holo-[carboxylase]. Biotinyl-5'-AMP + Apo-[carboxylase] <=> AMP + Holo-[carboxylase] (R05145, EC 6.3.4.15). Catalysed by BirA family transcriptional regulator, biotin operon repressor / biotin---[acetyl-CoA-carboxylase] ligase: DSQ20_06310.

Name of this pathway: Biotin metabolism - Nitrosarchaeum sp. AC2
KEGG pathway nic00780
Class: Metabolism > Metabolism of cofactors and vitamins

Biotin (vitamin H or vitamin B7) is the essential cofactor of biotin-dependent carboxylases, such as pyruvate carboxylase and acetyl-CoA carboxylase. Mammals cannot synthesize biotin, while in bacteria, fungi, and plants it is synthesized from pimelate thioester through different pathways. In E. coli and many organisms, pimelate thioester is derived from malonyl-ACP. The pathway starts with the methylation to malonyl-ACP methyl ester, followed by the fatty acid chain elongation cycle to form pimeloyl-ACP methyl ester, which is then demethylated to form pimeloyl-ACP. Pimeloyl-ACP is converted to biotin through the final four steps in the biotin bicyclic ring assembly, which are conserved among biotin-producing organisms. In B. subtilis, biotin is derived from pimeloyl-ACP formed by oxidative cleavage of long-chain acyl-ACPs. Some bacteria synthesize biotin from pimeloyl-CoA derived from pimelate. Biotin is covalently attached to biotin-dependent carboxylase by biotin protein ligase, also known as holocarboxylase synthase in mammals, to form an active holocarboxylase. After degradation of the biotinylated carboxylase into biocytin, it is further degraded by biotinidase to release free biotin, which is recycled in holocarboxylase synthesis. Biotin is catabolized by beta-oxidation of the valeric acid side chain or oxidation of sulfur in the heterocyclic ring.
